Pathway: Atrazine degradation - Breoghania sp. L-A4
KEGG pathway brn00791
Organism: Breoghania sp. L-A4 (Prokaryotes > Bacteria > Alphaproteobacteria > Breoghania)
Derived from the reference map by orthology, which does not show that the pathway is active here.
Class: Metabolism > Xenobiotics biodegradation and metabolism

Reactions
Urea => CO2. Urea + H2O <=> CO2 + 2 Ammonia (R00131, EC 3.5.1.5). Catalysed by urease subunit alpha: ureC (D1F64_00205); urease subunit beta: D1F64_00195; urease subunit gamma: D1F64_00185.
Urea-1-carboxylate => CO2. Urea-1-carboxylate + H2O <=> 2 CO2 + 2 Ammonia (R00005, EC 3.5.1.54). Catalysed by allophanate hydrolase: atzF (D1F64_10720).
Urea => HCO3-. Urea + 2 H2O <=> HCO3- + 2 Ammonia (R13420, EC 3.5.1.5). Catalysed by urease subunit alpha: ureC; urease subunit beta: D1F64_00195; urease subunit gamma: D1F64_00185.
Cyanuric acid => 1-Carboxybiuret. Cyanuric acid + H2O <=> 1-Carboxybiuret (R12332, EC 3.5.2.15). Catalysed by cyanuric acid amidohydrolase: D1F64_13985.
1-Carboxybiuret => Urea-1,3-dicarboxylate. 1-Carboxybiuret + H2O <=> Urea-1,3-dicarboxylate + Ammonia (R12333, EC 3.5.1.131). Catalysed by 1-carboxybiuret hydrolase: D1F64_14005.
Biuret => Urea-1-carboxylate. Biuret + H2O <=> Urea-1-carboxylate + Ammonia (R05563, EC 3.5.1.84). Catalysed by biuret amidohydrolase: D1F64_13980.
Triuret + H2O <=> 1-Carboxybiuret + Ammonia (R13636, EC 3.5.2.-). Catalysed by triuret hydrolase: D1F64_13995.
